Gut microbiome atlas model msp_0727: Inositol phosphate metabolism
Organism: unclassified Clostridiales 4 (metagenomic species pangenome msp_0727)
5 reactions.
The model file names no subsystems; reactions are grouped by the subsystem or pathway that their identifiers have in BiGG, VMH, KEGG or MetaCyc, so a group may be only a fragment of its pathway.

1. myo-Inositol 1-phosphate phosphahydrolase (rxn00881), EC 3.1.3.25
   H2O + Inositol 1-phosphate → Phosphate + H+ + L-Inositol  (cytosol)

2. myo-Inositol 4-phosphate phosphahydrolase (rxn00882), EC 3.1.3.25
   H2O + Inositol 4-phosphate → Phosphate + H+ + L-Inositol  (cytosol)

3. 2,4,6/3,5-Pentahydroxycyclohexanone hydro-lyase (rxn02007), EC 4.2.1.44
   2-Inosose → H2O + DKDI  (cytosol)

4. ATP:1-Phosphatidyl-1D-myo-inositol 4-phosphotransferase (rxn06365), EC 2.7.1.67
   ATP + 1-Phosphatidyl-myo-inositol → ADP + Phosphatidylinositol 4-phosphate  (cytosol)

5. ATP:1-phosphatidyl-1D-myo-inositol-4-phosphate 5-phosphotransferase (rxn06389), EC 2.7.1.68
   ATP + Phosphatidylinositol 4-phosphate → ADP + Phosphatidylinositol-4,5-bisphosphate  (cytosol)